Glycerol degradation via glycerol kinase pathway in Devosia ginsengisoli

Class: Polyol metabolism. Proteins placed by automatic annotation (unreviewed entries).

Sub-pathway: sn-glycerol 3-phosphate from glycerol
Step 1 of 1: glycerol kinase (EC 2.7.1.30). Genes: glpK (FPZ08_00170, A0A5B8LMH4)
  glycerol + ATP = sn-glycerol 3-phosphate + ADP + H(+) [RHEA:21644]
